One subsystem of AGORA2 Ethanoligenens harbinense YUAN 3, a genome-scale metabolic model of Ethanoligenens harbinense YUAN 3, version 2.01: 11 reactions and 9 genes.

1. adenylsuccinate lyase, EC 4.3.2.2
   N6-(1,2-Dicarboxyethyl)-AMP ⇌ AMP + Fumarate  (cytosol)
   Genes: ETHHA_RS13540

2. adenylosuccinate lyase, EC 4.3.2.2
   (S)-2-[5-Amino-1-(5-phospho-D-ribosyl)imidazole-4-carboxamido]succinate ⇌ 5-Amino-1-(5-Phospho-D-ribosyl)imidazole-4-carboxamide + Fumarate  (cytosol)
   Genes: ETHHA_RS13540

3. Phosphoribosylaminoimidazolecarboxamide Formyltransferase, EC 2.1.2.3
   10-Formyltetrahydrofolate + 5-Amino-1-(5-Phospho-D-ribosyl)imidazole-4-carboxamide ⇌ 5-Formamido-1-(5-phospho-D-ribosyl)imidazole-4-carboxamide + 5,6,7,8-Tetrahydrofolate  (cytosol)
   Genes: ETHHA_RS01020 and ETHHA_RS01020

4. IMP Cyclohydrolase, EC 2.1.2.3, 3.5.4.10
   H2O + IMP ⇌ 5-Formamido-1-(5-phospho-D-ribosyl)imidazole-4-carboxamide  (cytosol)
   Genes: ETHHA_RS01020 and ETHHA_RS01020

5. Glutamine Phosphoribosyldiphosphate Amidotransferase, EC 2.4.2.14
   L-glutamine + H2O + 5-Phospho-alpha-D-ribose 1-diphosphate → L-glutamate + Diphosphate + 5-Phospho-beta-D-ribosylamine  (cytosol)
   Genes: ETHHA_RS00985

6. phosphoribosylglycinamide synthetase, EC 6.3.4.13
   ATP + Glycine + 5-Phospho-beta-D-ribosylamine → ADP + N1-(5-Phospho-D-ribosyl)glycinamide + H+ + phosphate  (cytosol)
   Genes: ETHHA_RS01025

7. phosphoribosylglycinamide formyltransferase, irreversible, EC 2.1.2.2
   10-Formyltetrahydrofolate + N1-(5-Phospho-D-ribosyl)glycinamide → N2-Formyl-N1-(5-phospho-D-ribosyl)glycinamide + H+ + 5,6,7,8-Tetrahydrofolate  (cytosol)
   Genes: ETHHA_RS00995

8. Phosphoribosylformylglycinamidine Synthase, EC 6.3.5.3
   ATP + N2-Formyl-N1-(5-phospho-D-ribosyl)glycinamide + L-glutamine + H2O → ADP + 2-(Formamido)-N1-(5-phospho-D-ribosyl)acetamidine + L-glutamate + H+ + phosphate  (cytosol)
   Genes: ETHHA_RS05815 and unknown gene and ETHHA_RS05815

9. phosphoribosylaminoimidazole synthase, EC 6.3.3.1
   ATP + 2-(Formamido)-N1-(5-phospho-D-ribosyl)acetamidine → ADP + 5-amino-1-(5-phospho-D-ribosyl)imidazole + 2 H+ + phosphate  (cytosol)
   Genes: ETHHA_RS00990

10. Phosphoribosylaminoimidazole carboxylase, EC 4.1.1.21
   5-amino-1-(5-phospho-D-ribosyl)imidazole + ATP + Bicarbonate → 5-amino-1-(5-phospho-D-ribosyl)imidazole-4-carboxylate + ADP + H+ + phosphate  (cytosol)
   Genes: unknown gene and ETHHA_RS00975

11. phosphoribosylaminoimidazolesuccinocarboxamide synthase, EC 6.3.2.6
   5-amino-1-(5-phospho-D-ribosyl)imidazole-4-carboxylate + L-aspartate + ATP → (S)-2-[5-Amino-1-(5-phospho-D-ribosyl)imidazole-4-carboxamido]succinate + ADP + H+ + phosphate  (cytosol)
   Genes: ETHHA_RS00980

Genes: ETHHA_RS13540, ETHHA_RS01020, ETHHA_RS00975, ETHHA_RS00995, ETHHA_RS00985, ETHHA_RS01025, ETHHA_RS00990, ETHHA_RS00980, ETHHA_RS05815

Subsystem: Purine synthesis